Organism: Desulfonatronum thiosulfatophilum. Proteins placed by automatic annotation (unreviewed entries).

Sub-pathway: L-seryl-tRNA(Sec) from L-serine and tRNA(Sec)
Step 1 of 1: serine--tRNA ligase (EC 6.1.1.11). Genes: serS (SAMN05660653_00941, A0A1G6BDX4)
  tRNA(Ser) + L-serine + ATP = L-seryl-tRNA(Ser) + AMP + diphosphate + H(+) [RHEA:12292]
  tRNA(Sec) + L-serine + ATP = L-seryl-tRNA(Sec) + AMP + diphosphate + H(+) [RHEA:42580]

Sub-pathway: selenocysteinyl-tRNA(Sec) from L-seryl-tRNA(Sec) (bacterial route)
Step 1 of 1: L-seryl-tRNA(Sec) selenium transferase (EC 2.9.1.1). Genes: selA (SAMN05660653_00926, A0A1G6BDI3)
  L-seryl-tRNA(Sec) + selenophosphate + H(+) = L-selenocysteinyl-tRNA(Sec) + phosphate [RHEA:22728]

Pathway: selenocysteinyl-tRNA(Sec) biosynthesis (aminoacyl-trna biosynthesis) in Desulfonatronum thiosulfatophilum.
